Pathway: Starch and sucrose metabolism - Rahnella aquatilis CIP 78.65 = ATCC 33071
KEGG pathway raq00500
Organism: Rahnella aquatilis CIP 78.65 = ATCC 33071 (Prokaryotes > Bacteria > Enterobacteria > Rahnella)
Genes are placed on KEGG's reference pathway by orthology. The organism may not use every step.
Class: Metabolism > Carbohydrate metabolism

Trehalose biosynthesis, D-glucose-1P => trehalose (module M00565, complete in this genome)
Step 1: D-Glucose 1-phosphate => ADP-glucose. ATP + D-Glucose 1-phosphate <=> Diphosphate + ADP-glucose (R00948, EC 2.7.7.27). Catalysed by glucose-1-phosphate adenylyltransferase: Rahaq2_0228.
Step 2: ADP-glucose => Amylose. ADP-glucose + Amylose <=> ADP + Amylose (R02421, EC 2.4.1.21). Catalysed by starch synthase: Rahaq2_0229.
Step 3: Amylose <=> Starch (R02110, EC 2.4.1.18). Catalysed by 1,4-alpha-glucan branching enzyme: Rahaq2_0226.
Step 4: Starch => Maltodextrin. Starch + n H2O <=> (n+1) Maltodextrin (R11261, EC 3.2.1.68). Catalysed by isoamylase: Rahaq2_2353.
Step 5: Maltodextrin <=> 1-alpha-D-[(1->4)-alpha-D-Glucosyl](n-1)-alpha-D-glucopyranoside (R01824, EC 5.4.99.15). Catalysed by (1->4)-alpha-D-glucan 1-alpha-D-glucosylmutase: Rahaq2_4842.
Step 6: 1-alpha-D-[(1->4)-alpha-D-Glucosyl](n-1)-alpha-D-glucopyranoside => alpha,alpha-Trehalose. 1-alpha-D-[(1->4)-alpha-D-Glucosyl](n-1)-alpha-D-glucopyranoside + H2O <=> alpha,alpha-Trehalose + Maltodextrin (R11256, EC 3.2.1.141). Catalysed by maltooligosyltrehalose trehalohydrolase: Rahaq2_4843.

Glycogen degradation, glycogen => glucose-6P (module M00855, complete in this genome)
Step 1: Starch => D-Glucose 1-phosphate. Starch + Orthophosphate <=> Amylose + D-Glucose 1-phosphate (R02111, EC 2.4.1.1). Catalysed by glycogen phosphorylase: Rahaq2_0230, Rahaq2_0244, Rahaq2_0587; 4-alpha-glucanotransferase: Rahaq2_0245, Rahaq2_0588; glycogen debranching enzyme: Rahaq2_0227.
Step 2: D-Glucose 1-phosphate <=> D-Glucose 6-phosphate (R08639, EC 5.4.2.2). Catalysed by phosphoglucomutase: Rahaq2_3203.

Further reactions
  D-Glucose 1-phosphate => UDP-glucose. UTP + D-Glucose 1-phosphate <=> Diphosphate + UDP-glucose (R00289, EC 2.7.7.9). Catalysed by UTP--glucose-1-phosphate uridylyltransferase: Rahaq2_1830.
  D-Glucose => D-Glucose 6-phosphate. ATP + D-Glucose <=> ADP + D-Glucose 6-phosphate (R00299, EC 2.7.1.2). Catalysed by glucokinase: Rahaq2_1208.
  alpha,alpha-Trehalose => D-Glucose. alpha,alpha-Trehalose + H2O <=> 2 D-Glucose (R00010, EC 3.2.1.28). Catalysed by alpha,alpha-trehalase: Rahaq2_4934.
  beta-D-Glucose 1-phosphate <=> D-Glucose 6-phosphate (R11310, EC 5.4.2.6). Catalysed by beta-phosphoglucomutase: Rahaq2_4022.
  D-Glucose 6-phosphate <=> D-Fructose 6-phosphate (R00771, EC 5.3.1.9). Catalysed by glucose-6-phosphate isomerase: Rahaq2_4202.
  UDP-glucose + D-Glucose 6-phosphate => alpha,alpha'-Trehalose 6-phosphate. UDP-glucose + alpha-D-Glucose 6-phosphate <=> UDP + alpha,alpha'-Trehalose 6-phosphate (R02737, EC 2.4.1.15). Catalysed by trehalose 6-phosphate synthase: Rahaq2_4935.
  alpha,alpha'-Trehalose 6-phosphate => D-Glucose + D-Glucose 6-phosphate. H2O + alpha,alpha'-Trehalose 6-phosphate <=> D-Glucose + D-Glucose 6-phosphate (R00837, EC 3.2.1.93). Catalysed by trehalose-6-phosphate hydrolase: Rahaq2_0553.
  alpha,alpha'-Trehalose 6-phosphate => alpha,alpha-Trehalose. alpha,alpha'-Trehalose 6-phosphate + H2O <=> alpha,alpha-Trehalose + Orthophosphate (R02778, EC 3.1.3.12). Catalysed by trehalose 6-phosphate phosphatase: Rahaq2_4936.
  alpha,alpha-Trehalose => alpha,alpha'-Trehalose 6-phosphate. alpha,alpha-Trehalose + Protein N(pi)-phospho-L-histidine <=> alpha,alpha'-Trehalose 6-phosphate + Protein histidine (R02780, EC 2.7.1.201). Catalysed by sugar PTS system EIIA component: Rahaq2_1174; trehalose PTS system EIIBC or EIIBCA component: Rahaq2_0554.
  Cellobiose => D-Glucose. Cellobiose + H2O <=> 2 D-Glucose (R00306, EC 3.2.1.21). Catalysed by beta-glucosidase: Rahaq2_0584, Rahaq2_2118.
  Cellobiose => 6-Phospho-beta-D-glucosyl-(1,4)-D-glucose. Protein N(pi)-phospho-L-histidine + Cellobiose <=> Protein histidine + 6-Phospho-beta-D-glucosyl-(1,4)-D-glucose (R11172, EC 2.7.1.205). Catalysed by cellobiose PTS system EIIA component: Rahaq2_0868, Rahaq2_4647; cellobiose PTS system EIIB component: Rahaq2_0215, Rahaq2_0871, Rahaq2_4649; cellobiose PTS system EIIC component: Rahaq2_0216, Rahaq2_0869, Rahaq2_4494, Rahaq2_4648.
  6-Phospho-beta-D-glucosyl-(1,4)-D-glucose => D-Glucose 6-phosphate + D-Glucose. 6-Phospho-beta-D-glucosyl-(1,4)-D-glucose + H2O <=> D-Glucose + D-Glucose 6-phosphate (R00839, EC 3.2.1.86). Catalysed by 6-phospho-beta-glucosidase: Rahaq2_4645; 6-phospho-beta-glucosidase: Rahaq2_0217, Rahaq2_0870, Rahaq2_1804, Rahaq2_2227, Rahaq2_3993.
  Cellodextrin => Cellobiose + D-Glucose. Cellodextrin + (n-2) H2O <=> (n-2) D-Glucose + Cellobiose (R02887, EC 3.2.1.21). Catalysed by beta-glucosidase: Rahaq2_0584, Rahaq2_2118.
  Starch <=> Dextrin + Maltose (R02112, EC 3.2.1.1). Catalysed by alpha-amylase: Rahaq2_3390, Rahaq2_4965; maltose alpha-D-glucosyltransferase / alpha-amylase: Rahaq2_5023.
  Maltose => D-Glucose. Maltose + H2O <=> 2 D-Glucose (R00028, EC 3.2.1.20). Catalysed by alpha-glucosidase: Rahaq2_1123.
  Maltose <=> alpha,alpha-Trehalose (R01557, EC 5.4.99.16). Catalysed by maltose alpha-D-glucosyltransferase / alpha-amylase: Rahaq2_5023.
  Maltose => Maltose 6'-phosphate. Protein N(pi)-phospho-L-histidine + Maltose <=> Protein histidine + Maltose 6'-phosphate (R04111, EC 2.7.1.208). Catalysed by sugar PTS system EIIA component: Rahaq2_1174; maltose/glucose PTS system EIICB component: Rahaq2_0859, Rahaq2_2292.
  Maltose => D-Glucose + Amylose. Amylose + n D-Glucose <=> n Maltose (R05196, EC 2.4.1.25). Catalysed by 4-alpha-glucanotransferase: Rahaq2_0245, Rahaq2_0588.
  Maltodextrin => Maltose. Maltodextrin + H2O <=> Maltose (R11262, EC 3.2.1.1). Catalysed by alpha-amylase: Rahaq2_3390, Rahaq2_4965; maltose alpha-D-glucosyltransferase / alpha-amylase: Rahaq2_5023.
  Sucrose => D-Glucose + D-Fructose. Sucrose + H2O <=> D-Fructose + D-Glucose (R00801, EC 3.2.1.20, 3.2.1.26). Catalysed by alpha-glucosidase: Rahaq2_1123; beta-fructofuranosidase: Rahaq2_4783, Rahaq2_5009.
  D-Fructose => D-Fructose 6-phosphate. ATP + D-Fructose <=> ADP + D-Fructose 6-phosphate (R00760, EC 2.7.1.4). Catalysed by fructokinase: Rahaq2_3479, Rahaq2_4786.
  Sucrose => Sucrose 6-phosphate. Sucrose + Protein N(pi)-phospho-L-histidine <=> Sucrose 6-phosphate + Protein histidine (R00811, EC 2.7.1.211). Catalysed by sucrose PTS system EIIBCA or EIIBC component: Rahaq2_3504, Rahaq2_4784.
  Sucrose 6-phosphate => D-Fructose + D-Glucose 6-phosphate. Sucrose 6-phosphate + H2O <=> D-Fructose + D-Glucose 6-phosphate (R03921, EC 3.2.1.26). Catalysed by beta-fructofuranosidase: Rahaq2_4783, Rahaq2_5009.
  Sucrose => Levan + D-Glucose. D-Glucose + Levan <=> Sucrose + Levan (R05140, EC 2.4.1.10). Catalysed by levansucrase: Rahaq2_5035.
  UDP-glucose => Cellulose. UDP-glucose + Cellulose <=> UDP + Cellulose (R02889, EC 2.4.1.12). Catalysed by cellulose synthase (UDP-forming): Rahaq2_0128.
  beta-D-Glucoside => D-Glucose. beta-D-Glucoside + H2O <=> D-Glucose + ROH (R03527, EC 3.2.1.21). Catalysed by beta-glucosidase: Rahaq2_0584, Rahaq2_2118.

Modules complete in this genome
  Trehalose biosynthesis, D-glucose-1P => trehalose (M00565)
  Glycogen degradation, glycogen => glucose-6P (M00855)
  Glycogen biosynthesis, glucose-1P => glycogen/starch (M00854)
